Pathway: Oxidative phosphorylation - Metamycoplasma cloacale
KEGG pathway mclo00190
Organism: Metamycoplasma cloacale (Prokaryotes > Bacteria > Mycoplasmatota > Metamycoplasma)
Genes are placed on KEGG's reference pathway by orthology. The organism may not use every step.
Class: Metabolism > Energy metabolism

Genes:
DK849_00565: ATP F0F1 synthase subunit alpha [K02111; EC 7.1.2.2, 7.2.2.1]
DK849_01175: F0F1 ATP synthase subunit alpha [K02111; EC 7.1.2.2, 7.2.2.1]
DK849_00570: F0F1 ATP synthase subunit beta [K02112; EC 7.1.2.2, 7.2.2.1]
atpD (DK849_01165): F0F1 ATP synthase subunit beta [K02112; EC 7.1.2.2, 7.2.2.1]
atpG (DK849_01170): ATP synthase F1 subunit gamma [K02115]
atpH (DK849_01180): ATP synthase F1 subunit delta [K02113]
DK849_01160: F0F1 ATP synthase subunit epsilon [K02114]
DK849_01195: F0F1 ATP synthase subunit
DK849_01185: hypothetical protein [K02109]
DK849_01190: F0F1 ATP synthase subunit

Modules complete in this genome:
F-type ATPase, prokaryotes and chloroplasts (M00157)
